# KEGG_PYRUVATE_DECARBOXYLASE

Organism: Populus trichocarpa
Source: PlantGSEA

pyruvate decarboxylase

Genes (2):
- Potri.006G102500
- Potri.016G120100
